Fructose and mannose metabolism in Patulibacter medicamentivorans I11
Subsystem of EMBL GEMs Patulibacter medicamentivorans I11, a genome-scale metabolic model of Patulibacter medicamentivorans I11. It holds 3 reactions and 3 genes.
The model file names no subsystems; reactions are grouped by the subsystem or pathway that their identifiers have in BiGG, VMH, KEGG or MetaCyc, so a group may be only a fragment of its pathway.

1. Mannose 1 phosphate guanylyltransferase, EC 2.7.7.13
   GTP + H+ + D-Mannose 1-phosphate -> GDP-D-mannose + Diphosphate  (cytosol)
   Genes: WP_040599414.1 or WP_081488338.1

2. L-rhamnose transport via proton symport
   H+ [extracellular space] + L-Rhamnose [extracellular space] -> H+ [cytosol] + L-Rhamnose [cytosol]

3. D sorbitol dehydrogenase  D fructose producing, EC 1.1.1.15
   Nicotinamide adenine dinucleotide + D-Sorbitol -> D-Fructose + H+ + Nicotinamide adenine dinucleotide - reduced  (cytosol)
   Genes: WP_007575120.1

Genes: WP_040599414.1, WP_081488338.1, WP_007575120.1